Iron-sulfur cluster biosynthesis in Rickettsia argasii T170-B

Class: Cofactor biosynthesis. Proteins placed by automatic annotation (unreviewed entries).

Member: cysteine desulfurase (EC 2.8.1.7). Genes: iscS (RAT170B_1325, A0A0F3RDL4)
  (sulfur carrier)-H + L-cysteine = (sulfur carrier)-SH + L-alanine [RHEA:43892]
